# Fatty acid biosynthesis - Gimesia algae
KEGG pathway gax00061
Organism: Gimesia algae (Prokaryotes > Bacteria > Planctomycetota > Gimesia)
Genes are placed on KEGG's reference pathway by orthology. The organism may not use every step.
Only part of this genome's gene assignments is listed here.
Class: Metabolism > Lipid metabolism

Fatty acid biosynthesis, elongation (module M00083, complete in this genome)
1. Acetyl-[acyl-carrier protein] + Malonyl-[acyl-carrier protein] => Acetoacetyl-[acp]. Acetyl-[acyl-carrier protein] + Malonyl-[acyl-carrier protein] <=> Acetoacetyl-[acp] + CO2 + Acyl-carrier protein (R04355, EC 2.3.1.179). Catalysed by 3-oxoacyl-[acyl-carrier-protein] synthase II: fabF_1 (Pan161_09790), fabF_2 (Pan161_22770), fabF_3 (Pan161_22780), fabF_4 (Pan161_32610), fabF_5 (Pan161_39380), fabF_6 (Pan161_56020).
2. Acetoacetyl-[acp] <=> (3R)-3-Hydroxybutanoyl-[acyl-carrier protein]. (3R)-3-Hydroxybutanoyl-[acyl-carrier protein] + NADP+ <=> Acetoacetyl-[acp] + NADPH + H+ (R04533, EC 1.1.1.100). Catalysed by 3-oxoacyl-[acyl-carrier protein] reductase: fabG_5 (Pan161_21740), fabG_8 (Pan161_47020), fabG_10 (Pan161_55990), ycdF_1 (Pan161_56700).
3. (3R)-3-Hydroxybutanoyl-[acyl-carrier protein] <=> But-2-enoyl-[acyl-carrier protein]. (3R)-3-Hydroxybutanoyl-[acyl-carrier protein] <=> But-2-enoyl-[acyl-carrier protein] + H2O (R04428, EC 4.2.1.59). Catalysed by 3-hydroxyacyl-[acyl-carrier-protein] dehydratase: fabZ_1 (Pan161_03160), fabZ_2 (Pan161_39340), fabZ_3 (Pan161_55980), fabZ_4 (Pan161_56010).
4. But-2-enoyl-[acyl-carrier protein] <=> Butyryl-[acp]. Butyryl-[acp] + NAD+ <=> But-2-enoyl-[acyl-carrier protein] + NADH + H+ (R04429, EC 1.3.1.9). Catalysed by enoyl-[acyl-carrier protein] reductase I: fabI_1 (Pan161_09680), fabI_2 (Pan161_48060). Alternatively: Butyryl-[acp] + NADP+ <=> But-2-enoyl-[acyl-carrier protein] + NADPH + H+ (R04430, EC 1.3.1.10). Catalysed by enoyl-[acyl-carrier protein] reductase I: fabI_1, fabI_2.
5. Butyryl-[acp] + Malonyl-[acyl-carrier protein] => 3-Oxohexanoyl-[acp]. Butyryl-[acp] + Malonyl-[acyl-carrier protein] <=> 3-Oxohexanoyl-[acp] + CO2 + Acyl-carrier protein (R04952, EC 2.3.1.179). Catalysed by 3-oxoacyl-[acyl-carrier-protein] synthase II: fabF_1, fabF_2, fabF_3, fabF_4, fabF_5, fabF_6.
6. 3-Oxohexanoyl-[acp] <=> (3R)-3-Hydroxyhexanoyl-[acyl-carrier protein]. (3R)-3-Hydroxyhexanoyl-[acyl-carrier protein] + NADP+ <=> 3-Oxohexanoyl-[acp] + NADPH + H+ (R04953, EC 1.1.1.100). Catalysed by 3-oxoacyl-[acyl-carrier protein] reductase: fabG_5, fabG_8, fabG_10, ycdF_1.
7. (3R)-3-Hydroxyhexanoyl-[acyl-carrier protein] <=> trans-Hex-2-enoyl-[acp]. (3R)-3-Hydroxyhexanoyl-[acyl-carrier protein] <=> trans-Hex-2-enoyl-[acp] + H2O (R04954, EC 4.2.1.59). Catalysed by 3-hydroxyacyl-[acyl-carrier-protein] dehydratase: fabZ_1, fabZ_2, fabZ_3, fabZ_4.
8. trans-Hex-2-enoyl-[acp] <=> Hexanoyl-[acp]. Hexanoyl-[acp] + NAD+ <=> trans-Hex-2-enoyl-[acp] + NADH + H+ (R04955, EC 1.3.1.9). Catalysed by enoyl-[acyl-carrier protein] reductase I: fabI_1, fabI_2. Alternatively: Hexanoyl-[acp] + NADP+ <=> trans-Hex-2-enoyl-[acp] + NADPH + H+ (R04956, EC 1.3.1.10). Catalysed by enoyl-[acyl-carrier protein] reductase I: fabI_1, fabI_2.
9. Hexanoyl-[acp] + Malonyl-[acyl-carrier protein] => 3-Oxooctanoyl-[acp]. Hexanoyl-[acp] + Malonyl-[acyl-carrier protein] <=> 3-Oxooctanoyl-[acp] + CO2 + Acyl-carrier protein (R04957, EC 2.3.1.179). Catalysed by 3-oxoacyl-[acyl-carrier-protein] synthase II: fabF_1, fabF_2, fabF_3, fabF_4, fabF_5, fabF_6.
10. 3-Oxooctanoyl-[acp] <=> (3R)-3-Hydroxyoctanoyl-[acyl-carrier protein]. (3R)-3-Hydroxyoctanoyl-[acyl-carrier protein] + NADP+ <=> 3-Oxooctanoyl-[acp] + NADPH + H+ (R04536, EC 1.1.1.100). Catalysed by 3-oxoacyl-[acyl-carrier protein] reductase: fabG_5, fabG_8, fabG_10, ycdF_1.
11. (3R)-3-Hydroxyoctanoyl-[acyl-carrier protein] <=> trans-Oct-2-enoyl-[acp]. (3R)-3-Hydroxyoctanoyl-[acyl-carrier protein] <=> trans-Oct-2-enoyl-[acp] + H2O (R04537, EC 4.2.1.59). Catalysed by 3-hydroxyacyl-[acyl-carrier-protein] dehydratase: fabZ_1, fabZ_2, fabZ_3, fabZ_4.
12. trans-Oct-2-enoyl-[acp] <=> Octanoyl-[acp]. Octanoyl-[acp] + NAD+ <=> trans-Oct-2-enoyl-[acp] + NADH + H+ (R04958, EC 1.3.1.9). Catalysed by enoyl-[acyl-carrier protein] reductase I: fabI_1, fabI_2. Alternatively: Octanoyl-[acp] + NADP+ <=> trans-Oct-2-enoyl-[acp] + NADPH + H+ (R04959, EC 1.3.1.10). Catalysed by enoyl-[acyl-carrier protein] reductase I: fabI_1, fabI_2.
13. Octanoyl-[acp] + Malonyl-[acyl-carrier protein] => 3-Oxodecanoyl-[acp]. Octanoyl-[acp] + Malonyl-[acyl-carrier protein] <=> 3-Oxodecanoyl-[acp] + CO2 + Acyl-carrier protein (R04960, EC 2.3.1.179). Catalysed by 3-oxoacyl-[acyl-carrier-protein] synthase II: fabF_1, fabF_2, fabF_3, fabF_4, fabF_5, fabF_6.
14. 3-Oxodecanoyl-[acp] <=> (3R)-3-Hydroxydecanoyl-[acyl-carrier protein]. (3R)-3-Hydroxydecanoyl-[acyl-carrier protein] + NADP+ <=> 3-Oxodecanoyl-[acp] + NADPH (R04534, EC 1.1.1.100). Catalysed by 3-oxoacyl-[acyl-carrier protein] reductase: fabG_5, fabG_8, fabG_10, ycdF_1.
15. (3R)-3-Hydroxydecanoyl-[acyl-carrier protein] <=> trans-Dec-2-enoyl-[acp]. (3R)-3-Hydroxydecanoyl-[acyl-carrier protein] <=> trans-Dec-2-enoyl-[acp] + H2O (R04535, EC 4.2.1.59). Catalysed by 3-hydroxyacyl-[acyl-carrier-protein] dehydratase: fabZ_1, fabZ_2, fabZ_3, fabZ_4.
16. trans-Dec-2-enoyl-[acp] <=> Decanoyl-[acp]. Decanoyl-[acp] + NAD+ <=> trans-Dec-2-enoyl-[acp] + NADH + H+ (R04961, EC 1.3.1.9). Catalysed by enoyl-[acyl-carrier protein] reductase I: fabI_1, fabI_2. Alternatively: Decanoyl-[acp] + NADP+ <=> trans-Dec-2-enoyl-[acp] + NADPH + H+ (R04962, EC 1.3.1.10). Catalysed by enoyl-[acyl-carrier protein] reductase I: fabI_1, fabI_2.
17. Decanoyl-[acp] + Malonyl-[acyl-carrier protein] => 3-Oxododecanoyl-[acp]. Decanoyl-[acp] + Malonyl-[acyl-carrier protein] <=> 3-Oxododecanoyl-[acp] + CO2 + Acyl-carrier protein (R04963, EC 2.3.1.179). Catalysed by 3-oxoacyl-[acyl-carrier-protein] synthase II: fabF_1, fabF_2, fabF_3, fabF_4, fabF_5, fabF_6.
18. 3-Oxododecanoyl-[acp] <=> (3R)-3-Hydroxydodecanoyl-[acyl-carrier protein]. (3R)-3-Hydroxydodecanoyl-[acyl-carrier protein] + NADP+ <=> 3-Oxododecanoyl-[acp] + NADPH + H+ (R04964, EC 1.1.1.100). Catalysed by 3-oxoacyl-[acyl-carrier protein] reductase: fabG_5, fabG_8, fabG_10, ycdF_1.
19. (3R)-3-Hydroxydodecanoyl-[acyl-carrier protein] <=> trans-Dodec-2-enoyl-[acp]. (3R)-3-Hydroxydodecanoyl-[acyl-carrier protein] <=> trans-Dodec-2-enoyl-[acp] + H2O (R04965, EC 4.2.1.59). Catalysed by 3-hydroxyacyl-[acyl-carrier-protein] dehydratase: fabZ_1, fabZ_2, fabZ_3, fabZ_4.
20. trans-Dodec-2-enoyl-[acp] <=> Dodecanoyl-[acyl-carrier protein]. Dodecanoyl-[acyl-carrier protein] + NAD+ <=> trans-Dodec-2-enoyl-[acp] + NADH + H+ (R04724, EC 1.3.1.9). Catalysed by enoyl-[acyl-carrier protein] reductase I: fabI_1, fabI_2. Alternatively: Dodecanoyl-[acyl-carrier protein] + NADP+ <=> trans-Dodec-2-enoyl-[acp] + NADPH + H+ (R04725, EC 1.3.1.10). Catalysed by enoyl-[acyl-carrier protein] reductase I: fabI_1, fabI_2.
21. Dodecanoyl-[acyl-carrier protein] + Malonyl-[acyl-carrier protein] => 3-Oxotetradecanoyl-[acp]. Dodecanoyl-[acyl-carrier protein] + Malonyl-[acyl-carrier protein] <=> 3-Oxotetradecanoyl-[acp] + CO2 + Acyl-carrier protein (R04726, EC 2.3.1.179). Catalysed by 3-oxoacyl-[acyl-carrier-protein] synthase II: fabF_1, fabF_2, fabF_3, fabF_4, fabF_5, fabF_6.
22. 3-Oxotetradecanoyl-[acp] <=> (3R)-3-Hydroxytetradecanoyl-[acyl-carrier protein]. (3R)-3-Hydroxytetradecanoyl-[acyl-carrier protein] + NADP+ <=> 3-Oxotetradecanoyl-[acp] + NADPH + H+ (R04566, EC 1.1.1.100). Catalysed by 3-oxoacyl-[acyl-carrier protein] reductase: fabG_5, fabG_8, fabG_10, ycdF_1.
23. (3R)-3-Hydroxytetradecanoyl-[acyl-carrier protein] <=> trans-Tetradec-2-enoyl-[acp]. (3R)-3-Hydroxytetradecanoyl-[acyl-carrier protein] <=> trans-Tetradec-2-enoyl-[acp] + H2O (R04568, EC 4.2.1.59). Catalysed by 3-hydroxyacyl-[acyl-carrier-protein] dehydratase: fabZ_1, fabZ_2, fabZ_3, fabZ_4.
24. trans-Tetradec-2-enoyl-[acp] <=> Tetradecanoyl-[acp]. Tetradecanoyl-[acp] + NAD+ <=> trans-Tetradec-2-enoyl-[acp] + NADH + H+ (R04966, EC 1.3.1.9). Catalysed by enoyl-[acyl-carrier protein] reductase I: fabI_1, fabI_2. Alternatively: Tetradecanoyl-[acp] + NADP+ <=> trans-Tetradec-2-enoyl-[acp] + NADPH + H+ (R04967, EC 1.3.1.10). Catalysed by enoyl-[acyl-carrier protein] reductase I: fabI_1, fabI_2.
25. Tetradecanoyl-[acp] + Malonyl-[acyl-carrier protein] => 3-Oxohexadecanoyl-[acp]. Tetradecanoyl-[acp] + Malonyl-[acyl-carrier protein] <=> 3-Oxohexadecanoyl-[acp] + CO2 + Acyl-carrier protein (R04968, EC 2.3.1.179). Catalysed by 3-oxoacyl-[acyl-carrier-protein] synthase II: fabF_1, fabF_2, fabF_3, fabF_4, fabF_5, fabF_6.
26. 3-Oxohexadecanoyl-[acp] <=> (3R)-3-Hydroxypalmitoyl-[acyl-carrier protein]. (3R)-3-Hydroxypalmitoyl-[acyl-carrier protein] + NADP+ <=> 3-Oxohexadecanoyl-[acp] + NADPH + H+ (R04543, EC 1.1.1.100). Catalysed by 3-oxoacyl-[acyl-carrier protein] reductase: fabG_5, fabG_8, fabG_10, ycdF_1.
27. (3R)-3-Hydroxypalmitoyl-[acyl-carrier protein] <=> trans-Hexadec-2-enoyl-[acp]. (3R)-3-Hydroxypalmitoyl-[acyl-carrier protein] <=> trans-Hexadec-2-enoyl-[acp] + H2O (R04544, EC 4.2.1.59). Catalysed by 3-hydroxyacyl-[acyl-carrier-protein] dehydratase: fabZ_1, fabZ_2, fabZ_3, fabZ_4.
28. trans-Hexadec-2-enoyl-[acp] <=> Hexadecanoyl-[acp]. Hexadecanoyl-[acp] + NAD+ <=> trans-Hexadec-2-enoyl-[acp] + NADH + H+ (R04969, EC 1.3.1.9). Catalysed by enoyl-[acyl-carrier protein] reductase I: fabI_1, fabI_2. Alternatively: Hexadecanoyl-[acp] + NADP+ <=> trans-Hexadec-2-enoyl-[acp] + NADPH + H+ (R04970, EC 1.3.1.10). Catalysed by enoyl-[acyl-carrier protein] reductase I: fabI_1, fabI_2.

Fatty acid biosynthesis, initiation (module M00082, partly present)
1. Acetyl-CoA <=> Malonyl-CoA. ATP + Acetyl-CoA + HCO3- <=> ADP + Orthophosphate + Malonyl-CoA (R00742, EC 6.4.1.2). Catalysed by acetyl-CoA carboxylase, biotin carboxylase subunit: accC (Pan161_03420); acetyl-CoA carboxylase carboxyl transferase subunit beta: accD (Pan161_09570); acetyl-CoA carboxylase biotin carboxyl carrier protein: accB (Pan161_03410).
2. Malonyl-CoA => Malonyl-[acyl-carrier protein]. Malonyl-CoA + Acyl-carrier protein <=> CoA + Malonyl-[acyl-carrier protein] (R01626, EC 2.3.1.39). Catalysed by [acyl-carrier-protein] S-malonyltransferase: fabD (Pan161_22800).
3. From the substrate of step 1: Acetyl-CoA => Acetyl-[acyl-carrier protein]. Reaction R01624.
4. Acetyl-[acyl-carrier protein] + Malonyl-[acyl-carrier protein] => Acetoacetyl-[acp]. Reaction R04355 (fabF_1, fabF_2, fabF_3, fabF_4, fabF_5, fabF_6), as in step 1 of module M00083.
* Alternative to steps 3-4: Acetyl-CoA + Malonyl-[acyl-carrier protein] => Acetoacetyl-[acp]. Acetyl-CoA + Malonyl-[acyl-carrier protein] <=> Acetoacetyl-[acp] + CoA + CO2 (R10707, EC 2.3.1.180). Catalysed by 3-oxoacyl-[acyl-carrier-protein] synthase III: fabH_2 (Pan161_14040), fabH_3 (Pan161_57500).

Further reactions
* Acyl-[acyl-carrier protein] + Malonyl-[acyl-carrier protein] => 3-Oxoacyl-[acyl-carrier protein]. Acyl-[acyl-carrier protein] + Malonyl-[acyl-carrier protein] <=> 3-Oxoacyl-[acyl-carrier protein] + CO2 + Acyl-carrier protein (R02768, EC 2.3.1.179). Catalysed by 3-oxoacyl-[acyl-carrier-protein] synthase II: fabF_1, fabF_2, fabF_3, fabF_4, fabF_5, fabF_6.
* 3-Oxoacyl-[acyl-carrier protein] <=> (3R)-3-Hydroxyacyl-[acyl-carrier protein]. (3R)-3-Hydroxyacyl-[acyl-carrier protein] + NADP+ <=> 3-Oxoacyl-[acyl-carrier protein] + NADPH + H+ (R02767, EC 1.1.1.100). Catalysed by 3-oxoacyl-[acyl-carrier protein] reductase: fabG_5, fabG_8, fabG_10, ycdF_1.
* (3R)-3-Hydroxyacyl-[acyl-carrier protein] <=> trans-2,3-Dehydroacyl-[acyl-carrier protein]. (3R)-3-Hydroxyacyl-[acyl-carrier protein] <=> trans-2,3-Dehydroacyl-[acyl-carrier protein] + H2O (R10208, EC 4.2.1.59). Catalysed by 3-hydroxyacyl-[acyl-carrier-protein] dehydratase: fabZ_1, fabZ_2, fabZ_3, fabZ_4.
* trans-2,3-Dehydroacyl-[acyl-carrier protein] <=> Acyl-[acyl-carrier protein]. Acyl-[acyl-carrier protein] + NAD+ <=> trans-2,3-Dehydroacyl-[acyl-carrier protein] + NADH + H+ (R01403, EC 1.3.1.9). Catalysed by enoyl-[acyl-carrier protein] reductase I: fabI_1, fabI_2.
* trans-2,3-Dehydroacyl-[acyl-carrier protein] <=> Acyl-[acyl-carrier protein]. Acyl-[acyl-carrier protein] + NADP+ <=> trans-2,3-Dehydroacyl-[acyl-carrier protein] + NADPH + H+ (R01404, EC 1.3.1.10). Catalysed by enoyl-[acyl-carrier protein] reductase I: fabI_1, fabI_2.
* Hexadecanoyl-[acp] + Malonyl-[acyl-carrier protein] => 3-Oxostearoyl-[acp]. Hexadecanoyl-[acp] + Malonyl-[acyl-carrier protein] <=> 3-Oxostearoyl-[acp] + Acyl-carrier protein + CO2 (R07762, EC 2.3.1.179). Catalysed by 3-oxoacyl-[acyl-carrier-protein] synthase II: fabF_1, fabF_2, fabF_3, fabF_4, fabF_5, fabF_6.
* 3-Oxostearoyl-[acp] <=> (3R)-3-Hydroxyoctadecanoyl-[acyl-carrier protein]. 3-Oxostearoyl-[acp] + NADPH + H+ <=> (3R)-3-Hydroxyoctadecanoyl-[acyl-carrier protein] + NADP+ (R07763, EC 1.1.1.100). Catalysed by 3-oxoacyl-[acyl-carrier protein] reductase: fabG_5, fabG_8, fabG_10, ycdF_1.
* (3R)-3-Hydroxyoctadecanoyl-[acyl-carrier protein] <=> (2E)-Octadecenoyl-[acp]. (3R)-3-Hydroxyoctadecanoyl-[acyl-carrier protein] <=> (2E)-Octadecenoyl-[acp] + H2O (R07764, EC 2.3.1.-, 4.2.1.-). Catalysed by 3-hydroxyacyl-[acyl-carrier-protein] dehydratase: fabZ_1, fabZ_2, fabZ_3, fabZ_4.
* (2E)-Octadecenoyl-[acp] <=> Octadecanoyl-[acyl-carrier protein]. (2E)-Octadecenoyl-[acp] + NADH + H+ <=> Octadecanoyl-[acyl-carrier protein] + NAD+ (R07765, EC 1.3.1.9). Catalysed by enoyl-[acyl-carrier protein] reductase I: fabI_1, fabI_2.

Modules complete in this genome
* Fatty acid biosynthesis, elongation (M00083)
